Dimethylallyl diphosphate biosynthesis in Georgenia ruanii

Class: Isoprenoid biosynthesis. Proteins placed by automatic annotation (unreviewed entries).

Sub-pathway: dimethylallyl diphosphate from (2E)-4-hydroxy-3-methylbutenyl diphosphate
Step 1 of 1: 4-hydroxy-3-methylbut-2-enyl diphosphate reductase (EC 1.17.7.4). Genes: ispH (GB882_05595, A0A7J9UU36)
  isopentenyl diphosphate + 2 oxidized [2Fe-2S]-[ferredoxin] + H2O = (2E)-4-hydroxy-3-methylbut-2-enyl diphosphate + 2 reduced [2Fe-2S]-[ferredoxin] + 2 H(+) [RHEA:24488]
  dimethylallyl diphosphate + 2 oxidized [2Fe-2S]-[ferredoxin] + H2O = (2E)-4-hydroxy-3-methylbut-2-enyl diphosphate + 2 reduced [2Fe-2S]-[ferredoxin] + 2 H(+) [RHEA:24825]

Sub-pathway: dimethylallyl diphosphate from isopentenyl diphosphate
Step 1 of 1: isopentenyl-diphosphate Delta-isomerase (EC 5.3.3.2). Genes: idi (GB882_16365, A0A7J9V046)
  isopentenyl diphosphate = dimethylallyl diphosphate [RHEA:23284]
